Tetrahydrofolate interconversion in Thermoplasma volcanium GSS1

Class: One-carbon metabolism. Proteins placed by automatic annotation (unreviewed entries).

Other members. Genes: TVG1178481 (Q979L2)
